Phosphatidylethanolamine biosynthesis in Micractinium conductrix

Class: Phospholipid metabolism. Proteins placed by automatic annotation (unreviewed entries).

Sub-pathway: phosphatidylethanolamine from CDP-diacylglycerol
Step 1 of 2: CDP-diacylglycerol--serine O-phosphatidyltransferase (EC 2.7.8.8). Genes: C2E20_7015 (A0A2P6V5Y9)
  a CDP-1,2-diacyl-sn-glycerol + L-serine = a 1,2-diacyl-sn-glycero-3-phospho-L-serine + CMP + H(+) [RHEA:16913]

Not placed at a step:
Other members. Genes: C2E20_4681 (A0A2P6VCP2), C2E20_3567 (A0A2P6VGD5)
